Mixia osmundae (Mixos1)
=======================

Carbohydrate-active enzymes of this genome, by CAZy family (JGI protein ids).
Taxonomy ID: 34349
Lineage: cellular organisms; Eukaryota; Opisthokonta; Fungi; Dikarya; Basidiomycota; Pucciniomycotina; Mixiomycetes; Mixiales; Mixiaceae; Mixia
PMID: 24372469
Glycoside Hydrolases (GH) in 84 proteins; GlycosylTransferases (GT) in 106 proteins; Polysaccharide Lyases (PL) in 6 proteins; Carbohydrate Esterases (CE) in 13 proteins; Auxiliary Activitys (AA) in 14 proteins; Carbohydrate-Binding Modules (CBM) in 8 proteins

GH2 (1): 104998
GH5 (14): 69934; 15285; 15487; 44577; 93387; 95204; 95344; 51232; 53399; 90005; 54921; 93958; 103055; 95619
GH12 (9): 15358; 94529; 95415; 95527; 24924; 96558; 104172; 88767; 95638
GH12+GH12+GH12 (1): 95637
GH13 (1): 66925
GH13+GH133 (1): 101877
GH15 (1): 16167
GH16 (7): 318971; 94689; 18266; 95851; 629682; 53341; 84116
GH17 (3): 92709; 95413; 53886
GH18 (6): 93191; 94795; 96484; 66194; 53250; 86951
GH20 (3): 51544; 79142; 55496
GH23 (2): 51501; 55533
GH26 (4): 56684; 46211; 96388; 54889
GH28 (1): 92975
GH31 (1): 77686
GH32 (1): 49529
GH36 (1): 54505
GH37 (2): 44363; 87632
GH38 (1): 89605
GH45 (2): 247889; 54525
GH47 (4): 44766; 94988; 79567; 53331
GH63 (1): 95711
GH71 (1): 51073
GH72+CBM43 (2): 45907; 93381
GH76 (1): 59055
GH79 (1): 22909
GH85 (1): 96039
GH92 (1): 53871
GH93 (1): 90150
GH125 (1): 195824
GH135 (1): 92700
GHnc (5): 83951; 46363; 51234; 77507; 55513
GT1 (4): 42613; 84724; 46660; 25753
GT2 (13): 91609; 91946; 15400; 93714; 16606; 624705; 88459; 96277; 89794; 78540; 269472; 97335; 68218
GT3 (1): 100603
GT4 (4): 94501; 89243; 19078; 105496
GT8 (3): 91290; 84050; 332650
GT8+GT64 (1): 17384
GT8+GT64+GT8+GT64 (1): 49387
GT15 (4): 87698; 89322; 579059; 54218
GT17 (1): 16049
GT20 (3): 302897; 44485; 94438
GT21 (1): 86252
GT22 (3): 100782; 87895; 97576
GT24 (1): 86606
GT31 (9): 14169; 74481; 87453; 95218; 53373; 54171; 19013; 96283; 96356
GT31+GT31 (1): 51064
GT31+GT32 (1): 71113
GT32 (4): 16887; 49091; 104365; 19927
GT33 (1): 88990
GT39 (3): 101717; 94028; 86495
GT41 (1): 97099
GT47 (4): 92892; 92894; 15691; 52757
GT48 (1): 25576
GT49 (2): 14334; 95776
GT50 (1): 93949
GT57 (2): 84595; 54994
GT58 (1): 101635
GT59 (1): 86449
GT62 (2): 43293; 47184
GT64 (2): 47838; 332634
GT66 (1): 94002
GT69 (2): 46355; 18125
GT71 (1): 24760
GT75 (1): 87927
GT76 (1): 47357
GT90 (13): 46151; 86190; 94701; 25912; 20404; 91384; 124514; 92832; 93250; 16157; 94558; 94559; 87532
GT139 (1): 103223
GTnc (5): 88192; 89664; 85170; 79330; 42203
GTnc+GT64 (1): 617015
PL3 (2): 77377; 51592
PL14 (2): 92284; 86250
PL35 (2): 43703; 161862
CE4 (5): 14526; 43100; 84398; 48256; 63707
CE5 (3): 92666; 58239; 298541
CE12 (3): 63428; 96439; 95187
CE12+CE12 (1): 50344
CEnc (1): 19336
AA1 (1): 91292
AA2 (2): 60670; 103348
AA3 (4): 43520; 95999; 90395; 97544
AA5 (3): 48639; 90591; 15873
AA6 (1): 20351
AA11 (3): 44948; 101359; 89046
CBM12 (1): 90863
CBM21 (1): 363230
CBM48 (2): 129982; 19982
CBM48+GH13 (1): 90328
CBM50 (1): 87521